# Cell cycle organisation > organelle division > plastid division > peptidoglycan system > GlcNAc:UDP-N-acetylmuramic acid pentapeptide-PP-undecaprenol formation > enzyme MurG

Organism: Solanum tuberosum
Source: MapMan bin assignment (PLAZA 5.0)

Genes assigned to this bin (1):
- LOC102602557 (UDP-N-acetylglucosamine--N-acetylmuramyl-(pentapeptide) pyrophosphoryl-undecaprenol N-acetylglucosamine transferase)

Identifier: 13.6.1.8.3.2
Parent bin: Cell cycle organisation > organelle division > plastid division > peptidoglycan system > GlcNAc:UDP-N-acetylmuramic acid pentapeptide-PP-undecaprenol formation
